Glycerophospholipid metabolism in Janibacter hoylei PVAS-1

Class: Membrane lipid metabolism. Proteins placed by automatic annotation (unreviewed entries).

Member: glycerol-3-phosphate dehydrogenase [NAD(P)(+)] (EC 1.1.1.94); glycerol-3-phosphate dehydrogenase (NAD(+)) (EC 1.1.1.8). Genes: gpsA (CWN80_13770, A0A444B0J9)
  sn-glycerol 3-phosphate + NAD(+) = dihydroxyacetone phosphate + NADH + H(+) [RHEA:11092]
  sn-glycerol 3-phosphate + NADP(+) = dihydroxyacetone phosphate + NADPH + H(+) [RHEA:11096]
